Pathway: Biotin metabolism - Trichlorobacter lovleyi
KEGG pathway glo00780
Organism: Trichlorobacter lovleyi (Prokaryotes > Bacteria > Thermodesulfobacteriota > Trichlorobacter)
The steps and any description are KEGG's general ones. This genome's genes are matched to them by orthology.
Class: Metabolism > Metabolism of cofactors and vitamins

Biotin (vitamin H or vitamin B7) is the essential cofactor of biotin-dependent carboxylases, such as pyruvate carboxylase and acetyl-CoA carboxylase. Mammals cannot synthesize biotin, while in bacteria, fungi, and plants it is synthesized from pimelate thioester through different pathways. In E. coli and many organisms, pimelate thioester is derived from malonyl-ACP. The pathway starts with the methylation to malonyl-ACP methyl ester, followed by the fatty acid chain elongation cycle to form pimeloyl-ACP methyl ester, which is then demethylated to form pimeloyl-ACP. Pimeloyl-ACP is converted to biotin through the final four steps in the biotin bicyclic ring assembly, which are conserved among biotin-producing organisms. In B. subtilis, biotin is derived from pimeloyl-ACP formed by oxidative cleavage of long-chain acyl-ACPs. Some bacteria synthesize biotin from pimeloyl-CoA derived from pimelate. Biotin is covalently attached to biotin-dependent carboxylase by biotin protein ligase, also known as holocarboxylase synthase in mammals, to form an active holocarboxylase. After degradation of the biotinylated carboxylase into biocytin, it is further degraded by biotinidase to release free biotin, which is recycled in holocarboxylase synthesis. Biotin is catabolized by beta-oxidation of the valeric acid side chain or oxidation of sulfur in the heterocyclic ring.

## Pimeloyl-ACP biosynthesis, BioC-BioH pathway, malonyl-ACP => pimeloyl-ACP (module M00572, partly present)
(1) Malonyl-[acyl-carrier protein] => Malonyl-[acp] methyl ester. S-Adenosyl-L-methionine + Malonyl-[acyl-carrier protein] <=> S-Adenosyl-L-homocysteine + Malonyl-[acp] methyl ester (R09543, EC 2.1.1.197). Catalysed by malonyl-CoA O-methyltransferase: Glov_1664.
(2) Malonyl-[acp] methyl ester => 3-Ketoglutaryl-[acp] methyl ester. Malonyl-[acp] methyl ester + Malonyl-[acyl-carrier protein] <=> 3-Ketoglutaryl-[acp] methyl ester + CO2 + Acyl-carrier protein (R10115, EC 2.3.1.179). Catalysed by 3-oxoacyl-[acyl-carrier-protein] synthase II: Glov_1934, Glov_2192, Glov_2193.
(3) 3-Ketoglutaryl-[acp] methyl ester => 3-Hydroxyglutaryl-[acp] methyl ester. 3-Ketoglutaryl-[acp] methyl ester + NADPH + H+ <=> 3-Hydroxyglutaryl-[acp] methyl ester + NADP+ (R10116, EC 1.1.1.100). Catalysed by 3-oxoacyl-[acyl-carrier protein] reductase: Glov_1936, Glov_2194.
(4) 3-Hydroxyglutaryl-[acp] methyl ester => Enoylglutaryl-[acp] methyl ester. 3-Hydroxyglutaryl-[acp] methyl ester <=> Enoylglutaryl-[acp] methyl ester + H2O (R10117, EC 4.2.1.59). Catalysed by 3-hydroxyacyl-[acyl-carrier-protein] dehydratase: Glov_0763, Glov_1937, Glov_2191.
(5) Enoylglutaryl-[acp] methyl ester => Glutaryl-[acp] methyl ester. Enoylglutaryl-[acp] methyl ester + NADPH + H+ <=> Glutaryl-[acp] methyl ester + NADP+ (R10118, EC 1.3.1.10). Catalysed by enoyl-[acyl-carrier protein] reductase I: Glov_2912, Glov_3422.
(6) Glutaryl-[acp] methyl ester => 3-Ketopimeloyl-[acp] methyl ester. Glutaryl-[acp] methyl ester + Malonyl-[acyl-carrier protein] <=> 3-Ketopimeloyl-[acp] methyl ester + CO2 + Acyl-carrier protein (R10119, EC 2.3.1.179). Catalysed by 3-oxoacyl-[acyl-carrier-protein] synthase II: Glov_1934, Glov_2192, Glov_2193.
(7) 3-Ketopimeloyl-[acp] methyl ester => 3-Hydroxypimeloyl-[acp] methyl ester. 3-Ketopimeloyl-[acp] methyl ester + NADPH + H+ <=> 3-Hydroxypimeloyl-[acp] methyl ester + NADP+ (R10120, EC 1.1.1.100). Catalysed by 3-oxoacyl-[acyl-carrier protein] reductase: Glov_1936, Glov_2194.
(8) 3-Hydroxypimeloyl-[acp] methyl ester => Enoylpimeloyl-[acp] methyl ester. 3-Hydroxypimeloyl-[acp] methyl ester <=> Enoylpimeloyl-[acp] methyl ester + H2O (R10121, EC 4.2.1.59). Catalysed by 3-hydroxyacyl-[acyl-carrier-protein] dehydratase: Glov_0763, Glov_1937, Glov_2191.
(9) Enoylpimeloyl-[acp] methyl ester => Pimeloyl-[acyl-carrier protein] methyl ester. Enoylpimeloyl-[acp] methyl ester + NADPH + H+ <=> Pimeloyl-[acyl-carrier protein] methyl ester + NADP+ (R10122, EC 1.3.1.10). Catalysed by enoyl-[acyl-carrier protein] reductase I: Glov_2912, Glov_3422.
(10) Pimeloyl-[acyl-carrier protein] methyl ester => Pimeloyl-[acyl-carrier protein]. Reaction R09725. No gene is listed for this step.

## Biotin biosynthesis, pimeloyl-ACP/CoA => biotin (module M00123, partly present)
(1) Pimeloyl-[acyl-carrier protein] => 8-Amino-7-oxononanoate. Reaction R10124. No gene is listed for this step.
(2) New starting compound: Pimeloyl-CoA => 8-Amino-7-oxononanoate. Reaction R03210. No gene is listed for this step.
(3) 8-Amino-7-oxononanoate => 7,8-Diaminononanoate. S-Adenosyl-L-methionine + 8-Amino-7-oxononanoate <=> S-Adenosyl-4-methylthio-2-oxobutanoate + 7,8-Diaminononanoate (R03231, EC 2.6.1.62). Catalysed by adenosylmethionine---8-amino-7-oxononanoate aminotransferase: Glov_2247.
(4) 7,8-Diaminononanoate => Dethiobiotin. ATP + 7,8-Diaminononanoate + CO2 <=> ADP + Orthophosphate + Dethiobiotin (R03182, EC 6.3.3.3). Catalysed by dethiobiotin synthetase: Glov_2369.
(5) Dethiobiotin => Biotin. Dethiobiotin + Sulfur donor + 2 S-Adenosyl-L-methionine + 2 e- + 2 H+ <=> Biotin + 2 L-Methionine + 2 5'-Deoxyadenosine (R01078, EC 2.8.1.6). Catalysed by biotin synthase: Glov_2370.

## Further reactions
- 8-Amino-7-(carboxyamino)nonanoate => Dethiobiotin. 8-Amino-7-(carboxyamino)nonanoate + ATP <=> Dethiobiotin + ADP + Orthophosphate (R12934, EC 6.3.3.3). Catalysed by dethiobiotin synthetase: Glov_2369.
- Biotin => Biotinyl-5'-AMP. ATP + Biotin <=> Diphosphate + Biotinyl-5'-AMP (R01074, EC 6.3.4.15). Catalysed by BirA family transcriptional regulator, biotin operon repressor / biotin---[acetyl-CoA-carboxylase] ligase: Glov_1317.
- Biotinyl-5'-AMP => Holo-[carboxylase]. Biotinyl-5'-AMP + Apo-[carboxylase] <=> AMP + Holo-[carboxylase] (R05145, EC 6.3.4.15). Catalysed by BirA family transcriptional regulator, biotin operon repressor / biotin---[acetyl-CoA-carboxylase] ligase: Glov_1317.
